Lysine biosynthesis in Aliamphritea ceti KCTC 42154

Genome GCF_024347215.1 (Gammaproteobacteria); 11 of 12 orthologous groups present.

- MetL1, Aspartate kinase (COG0527; EC 2.7.2.4): OCU49_RS09885 (WP_261844814.1, 485 aa), OCU49_RS20810 (WP_261842460.1, 411 aa)
  L-aspartate + ATP = 4-phospho-L-aspartate + ADP
- Asd, Aspartate-semialdehyde dehydrogenase (COG0136; EC 1.2.1.11): OCU49_RS09330 (WP_261844708.1, 370 aa)
  L-aspartate 4-semialdehyde + phosphate + NADP(+) = 4-phospho-L-aspartate + NADPH + H(+)
- DapA, 4-hydroxy-tetrahydrodipicolinate synthase (COG0329; EC 4.3.3.7): OCU49_RS10025 (WP_261844841.1, 291 aa), OCU49_RS10350 (WP_261844906.1, 310 aa), OCU49_RS19310 (WP_261842175.1, 314 aa), OCU49_RS19720 (WP_261842255.1, 288 aa), OCU49_RS20240 (WP_261842357.1, 295 aa)
  L-aspartate 4-semialdehyde + pyruvate = (2S,4S)-4-hydroxy-2,3,4,5-tetrahydrodipicolinate + H2O + H(+)
- DapB, 4-hydroxy-tetrahydrodipicolinate reductase (COG0289; EC 1.17.1.8): OCU49_RS02815 (WP_261843516.1, 267 aa)
  (1) (S)-2,3,4,5-tetrahydrodipicolinate + NAD(+) + H2O = (2S,4S)-4-hydroxy-2,3,4,5-tetrahydrodipicolinate + NADH + H(+). (2) (S)-2,3,4,5-tetrahydrodipicolinate + NADP(+) + H2O = (2S,4S)-4-hydroxy-2,3,4,5-tetrahydrodipicolinate + NADPH + H(+)
- DapD, Tetrahydrodipicolinate N-succinyltransferase (COG2171; EC 2.3.1.117): OCU49_RS03345 (WP_261843617.1, 343 aa)
  (S)-2,3,4,5-tetrahydrodipicolinate + succinyl-CoA + H2O = (S)-2-succinylamino-6-oxoheptanedioate + CoA
- AbgB, N-acetyldiaminopimelate deacetylase (COG1473; EC 3.5.1.47): OCU49_RS05620 (WP_261844000.1, 378 aa), OCU49_RS10915 (WP_261845016.1, 388 aa), OCU49_RS19425 (WP_261842196.1, 529 aa), OCU49_RS23215 (WP_261842888.1, 386 aa)
  N-acetyl-(2S,6S)-2,6-diaminopimelate + H2O = (2S,6S)-2,6-diaminopimelate + acetate
- DapF, Diaminopimelate epimerase (COG0253; EC 5.1.1.7): OCU49_RS02240 (WP_261843405.1, 276 aa), OCU49_RS05245 (WP_261843931.1, 278 aa)
  (2S,6S)-2,6-diaminopimelate = meso-2,6-diaminopimelate
- LysA, Diaminopimelate decarboxylase (COG0019; EC 4.1.1.20): OCU49_RS02235 (WP_261843404.1, 415 aa), OCU49_RS08205 (WP_261844493.1, 399 aa), OCU49_RS12140 (WP_261840835.1, 396 aa), OCU49_RS13830 (WP_261841152.1, 445 aa)
  meso-2,6-diaminopimelate + H(+) = L-lysine + CO2
- ARO8, 2-aminoadipate aminotransferase (COG1167; EC 2.6.1.39): OCU49_RS02090 (WP_261843376.1, 453 aa), OCU49_RS03300 (WP_261843608.1, 407 aa), OCU49_RS05105 (WP_261843904.1, 492 aa), OCU49_RS07270 (WP_261844316.1, 468 aa), OCU49_RS07470 (WP_261844355.1, 489 aa), OCU49_RS08225 (WP_261844497.1, 491 aa), OCU49_RS10035 (WP_261844843.1, 484 aa), OCU49_RS11315 (WP_261845092.1, 471 aa), OCU49_RS11335 (WP_261845096.1, 478 aa), OCU49_RS12045 (WP_261840817.1, 481 aa), OCU49_RS15340 (WP_261841432.1, 476 aa), OCU49_RS15670 (WP_261841495.1, 486 aa), OCU49_RS16320 (WP_261841616.1, 491 aa), OCU49_RS21830 (WP_261842631.1, 450 aa)
  L-2-aminoadipate + 2-oxoglutarate = 2-oxoadipate + L-glutamate
- LysX, LysW-2-aminoadipate ligase (COG0189; EC 6.3.2.43): OCU49_RS05635 (WP_261844003.1, 409 aa), OCU49_RS15350 (WP_261841434.1, 314 aa), OCU49_RS18420 (WP_261845261.1, 297 aa), OCU49_RS22030 (WP_261842662.1, 319 aa)
  [amino-group carrier protein]-C-terminal-L-glutamate + L-2-aminoadipate + ATP = [amino-group carrier protein]-C-terminal-N-(1,4-dicarboxybutan-1-yl)-L-glutamine + ADP + phosphate + H(+)
- Saccharopine reductase, EC 1.5.1.10 (COG1748): OCU49_RS04535 (WP_261843794.1, 367 aa), OCU49_RS08210 (WP_261844494.1, 403 aa)
Not found in this genome: Lys2b (COG3320)
